One subsystem of AGORA2 Dorea formicigenerans ERR2221275, a genome-scale metabolic model of Dorea formicigenerans ERR2221275, version 2.01: 4 reactions and 5 genes.

- H+ + Oxaloacetate => CO2 + Pyruvate in the cytosol. Oxaloacetate Decarboxylase (EC 1.1.1.38, 1.1.1.40, 4.1.1.-, 4.1.1.3), encoded by ERR2221275.contigs.RAST.CDS.3266 or ERR2221275.contigs.RAST.CDS.3268 or ERR2221275.contigs.RAST.CDS.3267.
- ATP + D-glycerate => 3-Phospho-D-glycerate + ADP + H+ in the cytosol. ATP:(R)-Glycerate 3-Phosphotransferase Ec:2.7.1.31, encoded by ERR2221275.contigs.RAST.CDS.3136.
- Isocitrate + NADP+ <=> oxalatosuccinate(3-) + H+ + NADPH in the cytosol. Isocitrate:NADP+ Oxidoreductase (Decarboxylating) Ec:1.1.1.42, encoded by ERR2221275.contigs.RAST.CDS.3116.
- oxalatosuccinate(3-) + H+ => 2-Oxoglutarate + CO2 in the cytosol. Oxalosuccinate:NADP+ Oxidoreductase (Decarboxylating) Ec:1.1.1.42, encoded by ERR2221275.contigs.RAST.CDS.3116.

Genes: ERR2221275.contigs.RAST.CDS.3266, ERR2221275.contigs.RAST.CDS.3268, ERR2221275.contigs.RAST.CDS.3267, ERR2221275.contigs.RAST.CDS.3116, ERR2221275.contigs.RAST.CDS.3136

Subsystem: Unassigned